A KEGG organism pathway
Organism: Arsenicicoccus sp. oral taxon 190 (Prokaryotes > Bacteria > Actinomycetota > Arsenicicoccus)
Genes are placed on KEGG's reference pathway by orthology. The organism may not use every step.

Genes:
ADJ73_02905: DNA repair protein [K10979]
ADJ73_02895: ATP-dependent DNA ligase [K01971; EC 6.5.1.1]
ADJ73_02900: DNA ligase [K01971; EC 6.5.1.1]

Name of this pathway: Non-homologous end-joining - Arsenicicoccus sp. oral taxon 190
KEGG pathway ars03450
Class: Genetic Information Processing > Replication and repair
